MapMan bin: Cytoskeleton organisation > microfilament network > actin-membrane compartment interaction > NET-type actin-membrane nexus protein families > actin-binding protein (NET4)
Species: Triticum dicoccoides
Database: MapMan bin assignment (PLAZA 5.0)
Identifier: 20.2.5.1.4
Parent bin: Cytoskeleton organisation > microfilament network > actin-membrane compartment interaction > NET-type actin-membrane nexus protein families

Genes assigned to this bin (6):
LOC119267112, LOC119267113, LOC119274952, LOC119274953, LOC119365915, TRIDC1BG019560
